One subsystem of EMBL GEMs Mycoplasma imitans ATCC 51306, a genome-scale metabolic model of Mycoplasma imitans ATCC 51306: 7 reactions and 6 genes.
The model file names no subsystems; reactions are grouped by the subsystem or pathway that their identifiers have in BiGG, VMH, KEGG or MetaCyc, so a group may be only a fragment of its pathway.

- 7,8-Dihydrofolate + NADP+ ⇌ NADPH + Folate in the cytosol. Dihydrofolate reductase, encoded by WP_027121911.1.
- ATP + Formate + 5,6,7,8-Tetrahydrofolate → 10-Formyltetrahydrofolate + ADP + Phosphate in the cytosol. Formate-tetrahydrofolate ligase (EC 6.3.4.3), encoded by WP_027122259.1.
- H2O + 5,10-Methenyltetrahydrofolate ⇌ 10-Formyltetrahydrofolate + H+ in the cytosol. Methenyltetrahydrofolate cyclohydrolase (EC 3.5.4.9), encoded by WP_027122259.1.
- Glycolaldehyde + H2O + NAD+ → Glycolate + 2 H+ + NADH in the cytosol. Glycolaldehyde dehydrogenase (EC 1.2.1.21), encoded by WP_027122373.1 or WP_036459649.1.
- 5,10-Methylenetetrahydrofolate + NADP+ ⇌ 5,10-Methenyltetrahydrofolate + NADPH in the cytosol. Methylenetetrahydrofolate dehydrogenase (NADP) (EC 1.5.1.5), encoded by WP_027122259.1.
- H2O + 5,10-Methenyltetrahydrofolate → 5-Formyltetrahydrofolate + H+ in the cytosol. Tetrahydrofolate aminomethyltransferase (EC 2.1.2.10), encoded by WP_027121987.1.
- 5-Formyltetrahydrofolate + ATP → ADP + 5,10-Methenyltetrahydrofolate + Phosphate in the cytosol. 5 formethyltetrahydrofolate cyclo ligase (EC 6.3.3.2), encoded by WP_027121884.1.

Genes: WP_027121911.1, WP_027121884.1, WP_027122259.1, WP_027122373.1, WP_036459649.1, WP_027121987.1

Subsystem: Folate Metabolism